Lysine biosynthesis - Porphyromonas somerae
KEGG pathway psoe00300
Organism: Porphyromonas somerae (Prokaryotes > Bacteria > Bacteroidota > Porphyromonas)
Projected from a reference pathway through KEGG orthologs, so not all of it need apply to this organism.
Class: Metabolism > Amino acid metabolism

Lysine biosynthesis, DAP aminotransferase pathway, aspartate => lysine (module M00527, partly present):
1) L-Aspartate => 4-Phospho-L-aspartate. ATP + L-Aspartate <=> ADP + 4-Phospho-L-aspartate (R00480, EC 2.7.2.4). Catalysed by aspartate kinase: CE91St14_04680; bifunctional aspartokinase / homoserine dehydrogenase 1: CE91St14_19800.
2) 4-Phospho-L-aspartate => L-Aspartate 4-semialdehyde. L-Aspartate 4-semialdehyde + Orthophosphate + NADP+ <=> 4-Phospho-L-aspartate + NADPH + H+ (R02291, EC 1.2.1.11). Catalysed by aspartate-semialdehyde dehydrogenase: asd (CE91St14_01390).
3) L-Aspartate 4-semialdehyde => (2S,4S)-4-Hydroxy-2,3,4,5-tetrahydrodipicolinate. L-Aspartate 4-semialdehyde + Pyruvate <=> (2S,4S)-4-Hydroxy-2,3,4,5-tetrahydrodipicolinate + H2O (R10147, EC 4.3.3.7). Catalysed by 4-hydroxy-tetrahydrodipicolinate synthase: dapA (CE91St14_06280).
4) (2S,4S)-4-Hydroxy-2,3,4,5-tetrahydrodipicolinate => 2,3,4,5-Tetrahydrodipicolinate. 2,3,4,5-Tetrahydrodipicolinate + NAD+ + H2O <=> (2S,4S)-4-Hydroxy-2,3,4,5-tetrahydrodipicolinate + NADH + H+ (R04198, EC 1.17.1.8). Catalysed by 4-hydroxy-tetrahydrodipicolinate reductase: CE91St14_09070. Alternatively: 2,3,4,5-Tetrahydrodipicolinate + NADP+ + H2O <=> (2S,4S)-4-Hydroxy-2,3,4,5-tetrahydrodipicolinate + NADPH + H+ (R04199, EC 1.17.1.8). Catalysed by 4-hydroxy-tetrahydrodipicolinate reductase: CE91St14_09070.
5) 2,3,4,5-Tetrahydrodipicolinate <=> LL-2,6-Diaminoheptanedioate. LL-2,6-Diaminoheptanedioate + 2-Oxoglutarate <=> 2,3,4,5-Tetrahydrodipicolinate + L-Glutamate + H2O (R07613, EC 2.6.1.83). Catalysed by LL-diaminopimelate aminotransferase: dapL (CE91St14_18180).
6) LL-2,6-Diaminoheptanedioate <=> meso-2,6-Diaminoheptanedioate (R02735, EC 5.1.1.7). Catalysed by diaminopimelate epimerase: dapF (CE91St14_18170).
7) meso-2,6-Diaminoheptanedioate => L-Lysine. Reaction R00451. No gene is listed for this step.

Further reactions:
meso-2,6-Diaminoheptanedioate => UDP-N-acetylmuramoyl-L-alanyl-gamma-D-glutamyl-meso-2,6-diaminopimelate. ATP + UDP-N-acetylmuramoyl-L-alanyl-D-glutamate + meso-2,6-Diaminoheptanedioate <=> ADP + Orthophosphate + UDP-N-acetylmuramoyl-L-alanyl-gamma-D-glutamyl-meso-2,6-diaminopimelate (R02788, EC 6.3.2.13). Catalysed by UDP-N-acetylmuramoyl-L-alanyl-D-glutamate--2,6-diaminopimelate ligase: murE (CE91St14_01960).
UDP-N-acetylmuramoyl-L-alanyl-gamma-D-glutamyl-meso-2,6-diaminopimelate => UDP-N-acetylmuramoyl-L-alanyl-D-glutamyl-6-carboxy-L-lysyl-D-alanyl-D-alanine. ATP + UDP-N-acetylmuramoyl-L-alanyl-gamma-D-glutamyl-meso-2,6-diaminopimelate + D-Alanyl-D-alanine <=> ADP + Orthophosphate + UDP-N-acetylmuramoyl-L-alanyl-D-glutamyl-6-carboxy-L-lysyl-D-alanyl-D-alanine (R04617, EC 6.3.2.10). Catalysed by Alr-MurF fusion protein: CE91St14_22210; UDP-N-acetylmuramoyl-tripeptide--D-alanyl-D-alanine ligase: murF (CE91St14_20160).
L-Homoserine <=> L-Aspartate 4-semialdehyde. L-Homoserine + NAD+ <=> L-Aspartate 4-semialdehyde + NADH + H+ (R01773, EC 1.1.1.3). Catalysed by bifunctional aspartokinase / homoserine dehydrogenase 1: CE91St14_19800.
L-Homoserine <=> L-Aspartate 4-semialdehyde. L-Homoserine + NADP+ <=> L-Aspartate 4-semialdehyde + NADPH + H+ (R01775, EC 1.1.1.3). Catalysed by bifunctional aspartokinase / homoserine dehydrogenase 1: CE91St14_19800.
